Regulon: Zpz_sc01496.1.g00170.1.sm.mkhc targets
Species: Zoysia pacifica
Database: PlantRegMap
Method: promoter motif matches that lie in conserved elements or pass the FunTFBS conservation filter

Targets with a functional binding site (FunTFBS) (4):
Zpz_sc00583.1.g00030.1.sm.mk, Zpz_sc01172.1.g00230.1.am.mk, Zpz_sc01271.1.g00260.1.sm.mkhc, Zpz_sc03836.1.g00050.1.am.mk

Targets with a motif in a conserved element (56):
Zpz_sc00001.1.g00190.1.am.mkhc Zpz_sc00001.1.g01920.1.am.mk Zpz_sc00001.1.g01930.1.am.mk Zpz_sc00007.1.g01000.1.am.mk Zpz_sc00008.1.g00240.1.sm.mkhc Zpz_sc00046.1.g00110.1.sm.mk Zpz_sc00092.1.g00430.1.sm.mk Zpz_sc00095.1.g00650.1.sm.mkhc Zpz_sc00130.1.g00270.1.sm.mkhc Zpz_sc00145.1.g00590.1.am.mk Zpz_sc00146.1.g00540.1.sm.mk Zpz_sc00171.1.g00180.1.am.mk Zpz_sc00171.1.g00190.1.sm.mk Zpz_sc00232.1.g00430.1.am.mk Zpz_sc00239.1.g00310.1.sm.mk Zpz_sc00251.1.g00010.1.am.mk Zpz_sc00261.1.g00200.1.sm.mk Zpz_sc00264.1.g00130.1.sm.mkhc Zpz_sc00296.1.g00190.1.am.mk Zpz_sc00299.1.g00170.1.sm.mk Zpz_sc00302.1.g00090.1.am.mk Zpz_sc00419.1.g00230.1.sm.mkhc Zpz_sc00434.1.g00050.1.sm.mkhc Zpz_sc00443.1.g00020.1.am.mk Zpz_sc00609.1.g00260.1.sm.mkhc
Zpz_sc00670.1.g00170.1.am.mk Zpz_sc00697.1.g00160.1.sm.mk Zpz_sc00697.1.g00260.1.sm.mk Zpz_sc00772.1.g00010.1.am.mk Zpz_sc00876.1.g00180.1.am.mk Zpz_sc00982.1.g00160.1.sm.mkhc Zpz_sc01119.1.g00040.1.sm.mkhc Zpz_sc01144.1.g00010.1.sm.mkhc Zpz_sc01256.1.g00120.1.am.mkhc Zpz_sc01266.1.g00100.1.am.mk Zpz_sc01339.1.g00170.1.am.mk Zpz_sc01422.1.g00080.1.sm.mk Zpz_sc01478.1.g00080.1.am.mk Zpz_sc01489.1.g00150.1.am.mk Zpz_sc01556.1.g00060.1.sm.mkhc Zpz_sc01668.1.g00020.1.sm.mkhc Zpz_sc01745.1.g00010.1.sm.mkhc Zpz_sc01761.1.g00020.1.sm.mk Zpz_sc01864.1.g00110.1.am.mk Zpz_sc02636.1.g00110.1.am.mk Zpz_sc02686.1.g00010.1.sm.mkhc Zpz_sc02779.1.g00030.1.am.mk Zpz_sc02970.1.g00010.1.am.mk Zpz_sc03074.1.g00090.1.sm.mkhc Zpz_sc03708.1.g00070.1.am.mk
Zpz_sc03852.1.g00060.1.am.mk Zpz_sc03955.1.g00020.1.am.mk Zpz_sc04125.1.g00010.1.am.mk Zpz_sc04363.1.g00040.1.am.mk Zpz_sc04873.1.g00020.1.am.mk Zpz_sc05100.1.g00020.1.am.mk
